Pathway: Folate transport and metabolism - Caenibius tardaugens
KEGG pathway ntd04981
Organism: Caenibius tardaugens (Prokaryotes > Bacteria > Alphaproteobacteria > Caenibius)
Genes are placed on KEGG's reference pathway by orthology. The organism may not use every step.
Class: Organismal Systems > Digestive system

## Genes
EGO55_16690: 5-formyltetrahydrofolate cyclo-ligase [K01934; EC 6.3.3.2]
EGO55_08200: dihydrofolate reductase [K00287; EC 1.5.1.3]
EGO55_17915: serine hydroxymethyltransferase [K00600; EC 2.1.2.1]
thyA (EGO55_16670): thymidylate synthase [K00560; EC 2.1.1.45]
EGO55_09635: 5-methyltetrahydrofolate--homocysteine methyltransferase [K00548; EC 2.1.1.13]
metH (EGO55_09645): methionine synthase [K00548; EC 2.1.1.13]
